L-histidine degradation into L-glutamate in Martinezella miluonensis

Class: Amino-acid degradation. Proteins placed by automatic annotation (unreviewed entries).

Sub-pathway: N-formimidoyl-L-glutamate from L-histidine
Step 1 of 3: histidine ammonia-lyase (EC 4.3.1.3). Genes: hutH (GA0061102_101384, A0A1C3VIM3)
  L-histidine = trans-urocanate + NH4(+) [RHEA:21232]
Step 2 of 3: urocanate hydratase (EC 4.2.1.49). Genes: GA0061102_1001230 (A0A1C3TZL1), hutU (GA0061102_101385, A0A1C3VIZ3)
  4-imidazolone-5-propanoate = trans-urocanate + H2O [RHEA:13101]
Step 3 of 3: imidazolonepropionase (EC 3.5.2.7). Genes: hutI (GA0061102_101383, A0A1C3VIB8)
  4-imidazolone-5-propanoate + H2O = N-formimidoyl-L-glutamate [RHEA:23660]
